Organism: Secale cereale
Source: MapMan bin assignment (PLAZA 5.0)

Genes assigned to this bin (3):
- GWHGASIY013427
- GWHGASIY009142
- GWHGASIY001411

MapMan bin: Protein homeostasis > proteolysis > threonine-type peptidase activities > T3-class gamma-glutamyl transpeptidase (GGT)
Identifier: 19.4.4.1
Parent bin: Protein homeostasis > proteolysis > threonine-type peptidase activities
